Pyridoxine 5'-phosphate biosynthesis in Roseimicrobium gellanilyticum

Class: Cofactor biosynthesis. Proteins placed by automatic annotation (unreviewed entries).

Sub-pathway: pyridoxine 5'-phosphate from D-erythrose 4-phosphate
Step 5 of 5: pyridoxine 5'-phosphate synthase (EC 2.6.99.2). Genes: pdxJ (DES53_101638, A0A366HX00)
  3-amino-2-oxopropyl phosphate + 1-deoxy-D-xylulose 5-phosphate = pyridoxine 5'-phosphate + phosphate + 2 H2O + H(+) [RHEA:15265]
